Cell wall organisation > pectin > homogalacturonan > biosynthesis > GAUT1:GAUT7 galacturonosyltransferase heterodimer > component GAUT7
Lolium perenne, MapMan bin assignment (PLAZA 5.0)

Identifier: 21.3.1.1.1.2
Parent bin: Cell wall organisation > pectin > homogalacturonan > biosynthesis > GAUT1:GAUT7 galacturonosyltransferase heterodimer

Genes assigned to this bin (2):
- V3.Lp_chr4_0G21198
- V3.Lp_chr5_0G8566
